Cysteine biosynthesis in Microlunatus phosphovorus NM-1

Genome GCF_000270245.1 (Actinomycetota); 6 of 8 orthologous groups present.

- CysN, Sulfate adenylyltransferase large subunit (COG2895; EC 2.7.7.4): MLP_RS11280 (WP_013863220.1, 474 aa), MLP_RS23620 (WP_013865747.1, 419 aa)
- CysC, Adenylylsulfate kinase (COG0529; EC 2.7.1.25): MLP_RS07960 (WP_013862538.1, 173 aa), MLP_RS11290 (WP_013863222.1, 197 aa)
- CysH, Phosphoadenylyl sulfate (PAPS) reductase (COG0175; EC 1.8.4.8): MLP_RS11285 (WP_013863221.1, 303 aa), MLP_RS11295 (WP_013863223.1, 239 aa), MLP_RS23625 (WP_231851386.1, 292 aa)
- CysI, Sulfite reductase beta subunit (hemoprotein) (COG0155; EC 1.8.1.2): MLP_RS01655 (WP_013861252.1, 361 aa), MLP_RS11300 (WP_041789968.1, 565 aa)
- CysE, Serine acetyltransferase (COG1045; EC 2.3.1.30): MLP_RS23425 (WP_013865699.1, 200 aa)
- CysK, Cysteine synthase (COG0031; EC 2.5.1.47): MLP_RS11105 (WP_013863184.1, 368 aa), MLP_RS18800 (WP_013864745.1, 315 aa), MLP_RS21535 (WP_013865305.1, 455 aa)
Not found in this genome: MET3 (COG2046), CysJ (COG0369)
